One subsystem of AGORA2 Achromobacter xylosoxidans ERR2221247, a genome-scale metabolic model of Achromobacter xylosoxidans ERR2221247, version 2.01: 7 reactions and 9 genes.

- L-2-aminoadipate(1-) + 2-Oxoglutarate <-> 2-oxoadipate(2-) + L-glutamate in the cytosol. 2-Aminoadipate Transaminase, Irreversible (EC 2.6.1.39), encoded by ERR2221247.contigs.RAST.CDS.3329.
- L-2-Amino-6-oxopimelate -> H2O + H+ + 2,3,4,5-Tetrahydrodipicolinate in the cytosol. L-2-Amino-6-oxopimelate conversion to 2,3,4,5-Tetrahydrodipicolinate (spontaneous), no gene assigned.
- H2O + Succinyl-CoA + 2,3,4,5-Tetrahydrodipicolinate -> CoA + N-Succinyl-2-L-amino-6-oxoheptanedioate in the cytosol. tetrahydrodipicolinate succinylase (EC 2.3.1.117), encoded by ERR2221247.contigs.RAST.CDS.6039 or ERR2221247.contigs.RAST.CDS.1728.
- H2O + N-Succinyl-LL-2,6-diaminoheptanedioate -> LL-2,6-Diaminoheptanedioate + Succinate in the cytosol. succinyl-diaminopimelate desuccinylase (EC 3.5.1.18), encoded by ERR2221247.contigs.RAST.CDS.6040.
- LL-2,6-Diaminoheptanedioate <-> meso-2,6-Diaminoheptanedioate in the cytosol. diaminopimelate epimerase (EC 5.1.1.7), encoded by ERR2221247.contigs.RAST.CDS.3418.
- meso-2,6-Diaminoheptanedioate + H+ -> CO2 + L-lysine in the cytosol. diaminopimelate decarboxylase (EC 4.1.1.20), encoded by ERR2221247.contigs.RAST.CDS.6118 or ERR2221247.contigs.RAST.CDS.3306.
- H+ + L-lysine -> 1,5-Diaminopentane + CO2 in the cytosol. lysine decarboxylase (EC 4.1.1.18), encoded by ERR2221247.contigs.RAST.CDS.4107 or ERR2221247.contigs.RAST.CDS.2728.

Subsystem: Lysine metabolism